A KEGG organism pathway
Organism: Sphingomonas psychrotolerans (Prokaryotes > Bacteria > Alphaproteobacteria > Sphingomonas)
Genes are placed on KEGG's reference pathway by orthology. The organism may not use every step.

## Reaction sequence 1
Step 1: L-Serine <=> O-Acetyl-L-serine. L-Serine + Acetyl-CoA <=> O-Acetyl-L-serine + CoA (R00586, EC 2.3.1.30). Catalysed by serine O-acetyltransferase: CVN68_21240.
Step 2: O-Acetyl-L-serine + Hydrogen sulfide => L-Cysteine. O-Acetyl-L-serine + Hydrogen sulfide <=> L-Cysteine + Acetate (R00897, EC 2.5.1.47). Catalysed by cysteine synthase: cysK (CVN68_04565), CVN68_08045.

## Reaction sequence 2 (genes listed for only part of it)
Step 1: L-Methionine => S-Adenosyl-L-methionine. Orthophosphate + Diphosphate + S-Adenosyl-L-methionine <=> ATP + L-Methionine + H2O (R00177, EC 2.5.1.6). Catalysed by S-adenosylmethionine synthetase: CVN68_17750.
Step 2: S-Adenosyl-L-methionine => S-Adenosylmethioninamine. S-Adenosyl-L-methionine + H+ <=> S-Adenosylmethioninamine + CO2 (R00178, EC 4.1.1.50). Catalysed by S-adenosylmethionine decarboxylase: speD (CVN68_00830).
Step 3: S-Adenosylmethioninamine => 5'-Methylthioadenosine. S-Adenosylmethioninamine + Putrescine <=> 5'-Methylthioadenosine + Spermidine (R01920, EC 2.5.1.16). Catalysed by spermidine synthase: CVN68_00840.
Step 4: 5'-Methylthioadenosine => 5-Methylthio-D-ribose. Reaction R01401. No gene is listed for this step.
Step 5: 5-Methylthio-D-ribose => S-Methyl-5-thio-D-ribose 1-phosphate. Reaction R04143. No gene is listed for this step.
Alternative to steps 4-5: 5'-Methylthioadenosine => S-Methyl-5-thio-D-ribose 1-phosphate. 5'-Methylthioadenosine + Orthophosphate <=> Adenine + S-Methyl-5-thio-D-ribose 1-phosphate (R01402, EC 2.4.2.28). Catalysed by 5'-methylthioadenosine phosphorylase: mtnP (CVN68_19625); purine-nucleoside/S-methyl-5'-thioadenosine phosphorylase / adenosine deaminase: CVN68_18340.
Step 6: S-Methyl-5-thio-D-ribose 1-phosphate <=> S-Methyl-5-thio-D-ribulose 1-phosphate (R04420, EC 5.3.1.23). Catalysed by methylthioribose-1-phosphate isomerase: mtnA (CVN68_01540).
Step 7: S-Methyl-5-thio-D-ribulose 1-phosphate => 2,3-Diketo-5-methylthiopentyl-1-phosphate. S-Methyl-5-thio-D-ribulose 1-phosphate <=> 2,3-Diketo-5-methylthiopentyl-1-phosphate + H2O (R07392, EC 4.2.1.109). Catalysed by methylthioribulose-1-phosphate dehydratase: CVN68_01525.
Step 8: 2,3-Diketo-5-methylthiopentyl-1-phosphate => 2-Hydroxy-3-keto-5-methylthiopentenyl-1-phosphate. Reaction R07393. No gene is listed for this step.
Step 9: 2-Hydroxy-3-keto-5-methylthiopentenyl-1-phosphate => 1,2-Dihydroxy-5-(methylthio)pent-1-en-3-one. Reaction R07394. No gene is listed for this step.
Alternative to steps 8-9: 2,3-Diketo-5-methylthiopentyl-1-phosphate => 1,2-Dihydroxy-5-(methylthio)pent-1-en-3-one. 2,3-Diketo-5-methylthiopentyl-1-phosphate + H2O <=> 1,2-Dihydroxy-5-(methylthio)pent-1-en-3-one + Orthophosphate (R07395, EC 3.1.3.77). Catalysed by enolase-phosphatase E1: mtnC (CVN68_01535).
Step 10: 1,2-Dihydroxy-5-(methylthio)pent-1-en-3-one => 4-Methylthio-2-oxobutanoic acid. 1,2-Dihydroxy-5-(methylthio)pent-1-en-3-one + Oxygen <=> 4-Methylthio-2-oxobutanoic acid + Formate (R07364, EC 1.13.11.54). Catalysed by 1,2-dihydroxy-3-keto-5-methylthiopentene dioxygenase: CVN68_01530.
Step 11: 4-Methylthio-2-oxobutanoic acid => L-Methionine. Reaction R07396 or R12507. No gene is listed for this step.

## Reaction sequence 3 (genes listed for only part of it)
Step 1: L-Aspartate => 4-Phospho-L-aspartate. ATP + L-Aspartate <=> ADP + 4-Phospho-L-aspartate (R00480, EC 2.7.2.4). Catalysed by aspartate kinase: CVN68_12910.
Step 2: 4-Phospho-L-aspartate => L-Aspartate 4-semialdehyde. L-Aspartate 4-semialdehyde + Orthophosphate + NADP+ <=> 4-Phospho-L-aspartate + NADPH + H+ (R02291, EC 1.2.1.11). Catalysed by aspartate-semialdehyde dehydrogenase: CVN68_01560.
Step 3: L-Aspartate 4-semialdehyde <=> L-Homoserine. L-Homoserine + NAD+ <=> L-Aspartate 4-semialdehyde + NADH + H+ (R01773, EC 1.1.1.3). Catalysed by homoserine dehydrogenase: CVN68_12715. Alternatively: L-Homoserine + NADP+ <=> L-Aspartate 4-semialdehyde + NADPH + H+ (R01775, EC 1.1.1.3). Catalysed by homoserine dehydrogenase: CVN68_12715.
Step 4: L-Homoserine <=> O-Succinyl-L-homoserine. Succinyl-CoA + L-Homoserine <=> CoA + O-Succinyl-L-homoserine (R01777, EC 2.3.1.46). Catalysed by homoserine O-acetyltransferase/O-succinyltransferase: CVN68_14640.
Step 5: O-Succinyl-L-homoserine => L-Cystathionine. Reaction R03260. No gene is listed for this step.
Step 6: From the product of step 3: L-Homoserine => O-Phospho-L-homoserine. Reaction R01771. No gene is listed for this step.
Step 7: O-Phospho-L-homoserine => L-Cystathionine. Reaction R13363. No gene is listed for this step.
Step 8: L-Cystathionine => L-Homocysteine. L-Cystathionine + H2O <=> L-Homocysteine + Ammonia + Pyruvate (R01286, EC 4.4.1.13). Catalysed by cysteine-S-conjugate beta-lyase: metC (CVN68_19410).
Step 9: L-Homocysteine => L-Methionine. 5-Methyltetrahydrofolate + L-Homocysteine <=> Tetrahydrofolate + L-Methionine (R00946, EC 2.1.1.13). Catalysed by 5-methyltetrahydrofolate--homocysteine methyltransferase: metH (CVN68_11095), CVN68_11100. Alternatively: 5-Methyltetrahydropteroyltri-L-glutamate + L-Homocysteine <=> Tetrahydropteroyltri-L-glutamate + L-Methionine (R04405, EC 2.1.1.14). Catalysed by 5-methyltetrahydropteroyltriglutamate--homocysteine methyltransferase: CVN68_00875, CVN68_17385.

## Reaction sequence 4 (genes listed for only part of it)
Step 1: L-Methionine => S-Adenosyl-L-methionine. Reaction R00177 (CVN68_17750), as in step 1 of reaction sequence 2.
Step 2: S-Adenosyl-L-methionine => S-Adenosyl-L-homocysteine. S-Adenosyl-L-methionine + DNA cytosine <=> S-Adenosyl-L-homocysteine + 5-Methylcytosine in DNA (R04858, EC 2.1.1.37). Catalysed by DNA (cytosine-5)-methyltransferase 1: CVN68_08445, CVN68_11580.
Step 3: S-Adenosyl-L-homocysteine => L-Homocysteine. S-Adenosyl-L-homocysteine + H2O <=> Adenosine + L-Homocysteine (R00192, EC 3.13.2.1). Catalysed by adenosylhomocysteinase: CVN68_01650.
Step 4: L-Serine + L-Homocysteine => L-Cystathionine. Reaction R01290. No gene is listed for this step.

## Further reactions
L-Methionine => Methanethiol. L-Methionine + H2O <=> Methanethiol + Ammonia + 2-Oxobutanoate (R00654, EC 4.4.1.11). Catalysed by methionine-gamma-lyase: CVN68_18335.
1,2-Dihydroxy-5-(methylthio)pent-1-en-3-one => 3-(Methylthio)propanoate. 1,2-Dihydroxy-5-(methylthio)pent-1-en-3-one + Oxygen <=> 3-(Methylthio)propanoate + Formate + CO (R07363, EC 1.13.11.53). Catalysed by 1,2-dihydroxy-3-keto-5-methylthiopentene dioxygenase: CVN68_01530.
L-Homoserine => O-Acetyl-L-homoserine. Acetyl-CoA + L-Homoserine <=> CoA + O-Acetyl-L-homoserine (R01776, EC 2.3.1.31). Catalysed by homoserine O-acetyltransferase/O-succinyltransferase: CVN68_14640.
2-Oxobutanoate <=> (S)-2-Aminobutanoate. (S)-2-Aminobutanoate + 2-Oxoglutarate <=> 2-Oxobutanoate + L-Glutamate (R10991, EC 2.6.1.42). Catalysed by branched-chain amino acid aminotransferase: CVN68_20325.
(S)-2-Aminobutanoate => gamma-L-Glutamyl-L-2-aminobutyrate. ATP + L-Glutamate + (S)-2-Aminobutanoate <=> ADP + Orthophosphate + gamma-L-Glutamyl-L-2-aminobutyrate (R10993, EC 6.3.2.2). Catalysed by glutamate---cysteine ligase: CVN68_18970.
gamma-L-Glutamyl-L-2-aminobutyrate => Ophthalmate. ATP + gamma-L-Glutamyl-L-2-aminobutyrate + Glycine <=> ADP + Orthophosphate + Ophthalmate (R10994, EC 6.3.2.3). Catalysed by glutathione synthase: CVN68_10885.
O-Succinyl-L-homoserine => L-Homocysteine. O-Succinyl-L-homoserine + Hydrogen sulfide <=> L-Homocysteine + Succinate (R01288, EC 2.5.1.-). Catalysed by O-succinylhomoserine sulfhydrylase: CVN68_10330.
L-Cysteine <=> Pyruvate. L-Cysteine + H2O <=> Hydrogen sulfide + Pyruvate + Ammonia (R00782, EC 4.4.1.13). Catalysed by cysteine-S-conjugate beta-lyase: metC.
3-Sulfino-L-alanine => 3-Sulfinylpyruvate. 3-Sulfino-L-alanine + 2-Oxoglutarate <=> 3-Sulfinylpyruvate + L-Glutamate (R02619, EC 2.6.1.1). Catalysed by aspartate aminotransferase: CVN68_14790.
Mercaptopyruvate => Pyruvate. Mercaptopyruvate + Thioredoxin <=> Hydrogen sulfide + Pyruvate + Thioredoxin disulfide (R03105, EC 2.8.1.2). Catalysed by thiosulfate/3-mercaptopyruvate sulfurtransferase: sseA (CVN68_19415).
L-Cysteine <=> Mercaptopyruvate. L-Cysteine + 2-Oxoglutarate <=> Mercaptopyruvate + Glutamate (R00896, EC 2.6.1.1). Catalysed by aspartate aminotransferase: CVN68_14790.
L-Cysteate <=> 3-Sulfopyruvate. L-Cysteate + 2-Oxoglutarate <=> 3-Sulfopyruvate + L-Glutamate (R02433, EC 2.6.1.1). Catalysed by aspartate aminotransferase: CVN68_14790.
L-Cysteine <=> D-Cysteine (R00903, EC 5.1.1.10). Catalysed by amino-acid racemase: CVN68_06335.
L-Cystine => Thiocysteine. L-Cystine + H2O <=> Pyruvate + Ammonia + Thiocysteine (R02408, EC 4.4.1.13). Catalysed by cysteine-S-conjugate beta-lyase: metC.
O-Phospho-L-serine <=> 3-Phosphonooxypyruvate. O-Phospho-L-serine + 2-Oxoglutarate <=> 3-Phosphonooxypyruvate + L-Glutamate (R04173, EC 2.6.1.52). Catalysed by phosphoserine aminotransferase: CVN68_13395.
3-Phosphonooxypyruvate <=> 3-Phospho-D-glycerate. 3-Phospho-D-glycerate + NAD+ <=> 3-Phosphonooxypyruvate + NADH + H+ (R01513, EC 1.1.1.95). Catalysed by D-3-phosphoglycerate dehydrogenase / 2-oxoglutarate reductase: CVN68_13400.
O-Phospho-L-serine => L-Cysteine. O-Phospho-L-serine + Hydrogen sulfide <=> L-Cysteine + Orthophosphate (R07274, EC 2.5.1.47). Catalysed by cysteine synthase: cysK, CVN68_08045.
L-Methionine S-oxide => L-Methionine. L-Methionine + Thioredoxin disulfide + H2O <=> L-Methionine S-oxide + Thioredoxin (R02025, EC 1.8.4.14). Catalysed by L-methionine (R)-S-oxide reductase: CVN68_09925.
(2R)-3-Sulfolactate <=> 3-Sulfopyruvate. (2R)-3-Sulfolactate + NAD+ <=> 3-Sulfopyruvate + NADH + H+ (R07136, EC 1.1.1.37). Catalysed by malate dehydrogenase: mdh (CVN68_18095).

## Compounds on the reference map, across all species
S-Adenosyl-L-methionine; S-Adenosyl-L-homocysteine; Pyruvate; L-Alanine; L-Aspartate; Glutathione; Sulfate; L-Serine; L-Methionine; Sulfite; L-Cysteine; 2-Oxobutanoate; L-Homocysteine; 5'-Methylthioadenosine; 3-Phospho-D-glycerate; L-Homoserine; Hydrogen sulfide; Methanethiol; L-Aspartate 4-semialdehyde; L-Cystine; L-Cysteate; 3-Sulfino-L-alanine; D-Cysteine; Mercaptopyruvate; O-Acetyl-L-serine; O-Phospho-L-serine; O-Acetyl-L-homoserine; O-Phospho-L-homoserine; O-Succinyl-L-homoserine; S-Adenosylmethioninamine; 4-Methylthio-2-oxobutanoic acid; 1-Aminocyclopropane-1-carboxylate; L-Homocystine; Thiocysteine; Dehydroalanine; L-Cystathionine; (S)-2-Aminobutanoate; L-Methionine S-oxide; 4-Phospho-L-aspartate; 5-Methylthio-D-ribose; N-Formylmethionine; 3-Phosphonooxypyruvate; S-Inosyl-L-homocysteine; S-Ribosyl-L-homocysteine; S-Methyl-5-thio-D-ribose 1-phosphate; S-Methyl-5-thio-D-ribulose 1-phosphate; Nicotianamine; Aminoacyl-L-methionine; S-Glutathionyl-L-cysteine; 3-Sulfinylpyruvate; 3-Sulfopyruvate; 3-Mercaptolactate; S-Sulfo-L-cysteine; Ethylene; 3-(Methylthio)propanoate; Sulfur dioxide; 1-Deoxy-D-xylulose 5-phosphate; HSO3-; (S)-3-Sulfolactate; (2R)-3-Sulfolactate; 1,2-Dihydroxy-5-(methylthio)pent-1-en-3-one; 2,3-Diketo-5-methylthiopentyl-1-phosphate; 2-Hydroxy-3-keto-5-methylthiopentenyl-1-phosphate; N-Acyl-L-homoserine lactone; 5'-S-Methyl-5'-thioinosine; gamma-L-Glutamyl-L-2-aminobutyrate; Ophthalmate; S-Methyl-1-thio-D-xylulose 5-phosphate

Name of this pathway: Cysteine and methionine metabolism - Sphingomonas psychrotolerans
KEGG pathway sphc00270
Class: Metabolism > Amino acid metabolism

Cysteine and methionine are sulfur-containing amino acids. Cysteine is synthesized from serine through different pathways in different organism groups. In bacteria and plants, cysteine is converted from serine (via acetylserine) by transfer of hydrogen sulfide. In animals, methionine-derived homocysteine is used as sulfur source and its condensation product with serine (cystathionine) is converted to cysteine. Cysteine is metabolized to pyruvate in multiple routes. Methionine is an essential amino acid, which animals cannot synthesize. In bacteria and plants, methionine is synthesized from aspartate. S-Adenosylmethionine (SAM), synthesized from methionine and ATP, is a methyl group donor in many important transfer reactions including DNA methylation for regulation of gene expression. SAM may also be used to regenerate methionine in the methionine salvage pathway.

## Modules complete in this genome
Cysteine biosynthesis, serine => cysteine (M00021)

## Related pathways
Glycolysis / Gluconeogenesis; Alanine, aspartate and glutamate metabolism; Glycine, serine and threonine metabolism; Valine, leucine and isoleucine biosynthesis; Taurine and hypotaurine metabolism; Glutathione metabolism; Pyruvate metabolism; Propanoate metabolism; Pantothenate and CoA biosynthesis; Terpenoid backbone biosynthesis; Sulfur metabolism
